MapMan bin: Secondary metabolism > terpenoids > carotenoid biosynthesis > carotenes > lycopene beta cyclase (LCY-b)
Species: Salvia bowleyana
Database: MapMan bin assignment (PLAZA 5.0)
Identifier: 9.1.6.1.6
Parent bin: Secondary metabolism > terpenoids > carotenoid biosynthesis > carotenes

Genes assigned to this bin (1):
- SalBow6G3353
